# Thiamine metabolism - Nocardioides dokdonensis
KEGG pathway ndk00730
Organism: Nocardioides dokdonensis (Prokaryotes > Bacteria > Actinomycetota > Nocardioides)
Derived from the reference map by orthology, which does not show that the pathway is active here.
Class: Metabolism > Metabolism of cofactors and vitamins

[Thiamine biosynthesis, prokaryotes, AIR (+ DXP/glycine) => TMP/TPP (module M00895, partly present)]
1. Sulfur-carrier protein => Adenylyl-[sulfur-carrier protein]. Reaction R07459. No gene is listed for this step.
2. Adenylyl-[sulfur-carrier protein] => Thiocarboxy-[sulfur-carrier protein]. Reaction R07461. No gene is listed for this step.
3. New starting compound: Glycine => Iminoglycine. Glycine + Oxygen <=> Iminoglycine + Hydrogen peroxide (R07463, EC 1.4.3.19). Catalysed by glycine oxidase: thiO (I601_2047).
4. 1-Deoxy-D-xylulose 5-phosphate + Iminoglycine + Thiocarboxy-[sulfur-carrier protein] => 2-[(2R,5Z)-2-Carboxy-4-methylthiazol-5(2H)-ylidene]ethyl phosphate. 1-Deoxy-D-xylulose 5-phosphate + Iminoglycine + Thiocarboxy-[sulfur-carrier protein] <=> 2-[(2R,5Z)-2-Carboxy-4-methylthiazol-5(2H)-ylidene]ethyl phosphate + Sulfur-carrier protein + 2 H2O (R10247, EC 2.8.1.10). Catalysed by thiazole synthase: thiG (I601_2049).
5. 2-[(2R,5Z)-2-Carboxy-4-methylthiazol-5(2H)-ylidene]ethyl phosphate => 2-(2-Carboxy-4-methylthiazol-5-yl)ethyl phosphate. Reaction R09977. No gene is listed for this step.
6. New starting compound: Aminoimidazole ribotide => 4-Amino-2-methyl-5-(phosphooxymethyl)pyrimidine. Aminoimidazole ribotide + S-Adenosyl-L-methionine <=> 4-Amino-2-methyl-5-(phosphooxymethyl)pyrimidine + 5'-Deoxyadenosine + L-Methionine + Formate + CO (R03472, EC 4.1.99.17). Catalysed by phosphomethylpyrimidine synthase: thiC (I601_2052).
7. 4-Amino-2-methyl-5-(phosphooxymethyl)pyrimidine => 4-Amino-5-hydroxymethyl-2-methylpyrimidine diphosphate. ATP + 4-Amino-2-methyl-5-(phosphooxymethyl)pyrimidine <=> ADP + 4-Amino-5-hydroxymethyl-2-methylpyrimidine diphosphate (R04509, EC 2.7.4.7). Catalysed by hydroxymethylpyrimidine/phosphomethylpyrimidine kinase: thiD (I601_2051).
8. 4-Amino-5-hydroxymethyl-2-methylpyrimidine diphosphate + 2-(2-Carboxy-4-methylthiazol-5-yl)ethyl phosphate => Thiamin monophosphate. 4-Amino-5-hydroxymethyl-2-methylpyrimidine diphosphate + 2-(2-Carboxy-4-methylthiazol-5-yl)ethyl phosphate <=> Thiamin monophosphate + Diphosphate + CO2 (R10712, EC 2.5.1.3). Catalysed by thiamine-phosphate pyrophosphorylase: thiE (I601_2046), I601_2050.
9. Thiamin monophosphate => Thiamin diphosphate. ATP + Thiamin monophosphate <=> ADP + Thiamin diphosphate (R00617, EC 2.7.4.16). Catalysed by thiamine-monophosphate kinase: thiL (I601_2506).

[Thiamine salvage pathway, HMP/HET => TMP (module M00899, partly present)]
1. 5-(2-Hydroxyethyl)-4-methylthiazole => 4-Methyl-5-(2-phosphooxyethyl)thiazole. Reaction R04448. No gene is listed for this step.
2. New starting compound: 4-Amino-5-hydroxymethyl-2-methylpyrimidine => 4-Amino-2-methyl-5-(phosphooxymethyl)pyrimidine. ATP + 4-Amino-5-hydroxymethyl-2-methylpyrimidine <=> ADP + 4-Amino-2-methyl-5-(phosphooxymethyl)pyrimidine (R03471, EC 2.7.1.49). Catalysed by hydroxymethylpyrimidine/phosphomethylpyrimidine kinase: thiD.
3. 4-Amino-2-methyl-5-(phosphooxymethyl)pyrimidine => 4-Amino-5-hydroxymethyl-2-methylpyrimidine diphosphate. Reaction R04509 (thiD), as in step 7 of module M00895.
4. 4-Amino-5-hydroxymethyl-2-methylpyrimidine diphosphate + 4-Methyl-5-(2-phosphooxyethyl)thiazole => Thiamin monophosphate. 4-Amino-5-hydroxymethyl-2-methylpyrimidine diphosphate + 4-Methyl-5-(2-phosphooxyethyl)thiazole <=> Diphosphate + Thiamin monophosphate (R03223, EC 2.5.1.3). Catalysed by thiamine-phosphate pyrophosphorylase: thiE, I601_2050.

[Further reactions]
* Thiamin monophosphate => Thiamine. Thiamin monophosphate + H2O <=> Thiamine + Orthophosphate (R02135, EC 3.1.3.100). Catalysed by ribosome biogenesis GTPase / thiamine phosphate phosphatase: rsgA (I601_3975).
* Thiamin diphosphate => Thiamin monophosphate. Thiamin diphosphate + H2O <=> Thiamin monophosphate + Orthophosphate (R00615, EC 3.6.1.-). Catalysed by ribosome biogenesis GTPase / thiamine phosphate phosphatase: rsgA.
* Thiamin diphosphate => Thiamin triphosphate. Thiamin diphosphate + ADP <=> Thiamin triphosphate + AMP (R11319, EC 2.7.4.3). Catalysed by adenylate kinase: adk (I601_0453).
* D-Glyceraldehyde 3-phosphate + Pyruvate => 1-Deoxy-D-xylulose 5-phosphate. Pyruvate + D-Glyceraldehyde 3-phosphate <=> 1-Deoxy-D-xylulose 5-phosphate + CO2 (R05636, EC 2.2.1.7). Catalysed by 1-deoxy-D-xylulose-5-phosphate synthase: dxs (I601_3543).
* [Enzyme]-cysteine + L-Cysteine => [Enzyme]-S-sulfanylcysteine. [Enzyme]-cysteine + L-Cysteine <=> [Enzyme]-S-sulfanylcysteine + L-Alanine (R07460, EC 2.8.1.7). Catalysed by cysteine desulfurase: iscS_2 (I601_2647), iscS_1 (I601_2414).
